Novobiocin biosynthesis - Aerococcus urinaeequi
KEGG pathway aui00401
Organism: Aerococcus urinaeequi (Prokaryotes > Bacteria > Bacilli > Aerococcus)
The steps and any description are KEGG's general ones. This genome's genes are matched to them by orthology.
Class: Metabolism > Biosynthesis of other secondary metabolites

[Reactions]
  L-Tyrosine <=> 3-(4-Hydroxyphenyl)pyruvate. L-Tyrosine + 2-Oxoglutarate <=> 3-(4-Hydroxyphenyl)pyruvate + L-Glutamate (R00734, EC 2.6.1.9). Catalysed by histidinol-phosphate aminotransferase: APT62_07830.
  Prephenate => 3-(4-Hydroxyphenyl)pyruvate. Prephenate + NAD+ <=> 3-(4-Hydroxyphenyl)pyruvate + CO2 + NADH + H+ (R01728, EC 1.3.1.12). Catalysed by prephenate dehydrogenase: APT62_07640.
